# Terpenoid backbone biosynthesis - Radiobacillus kanasensis
KEGG pathway rax00900
Organism: Radiobacillus kanasensis (Prokaryotes > Bacteria > Bacilli > Radiobacillus)
Genes are placed on KEGG's reference pathway by orthology. The organism may not use every step.
Class: Metabolism > Metabolism of terpenoids and polyketides

Terpenoids, also known as isoprenoids, are a large class of natural products consisting of isoprene (C5) units. There are two biosynthetic pathways, the mevalonate pathway and the non-mevalonate pathway or the MEP/DOXP pathway, for the terpenoid building blocks: isopentenyl diphosphate (IPP) and dimethylallyl diphosphate (DMAPP). The action of prenyltransferases then generates higher-order building blocks: geranyl diphosphate (GPP), farsenyl diphosphate (FPP), and geranylgeranyl diphosphate (GGPP), which are the precursors of monoterpenoids (C10), sesquiterpenoids (C15), and diterpenoids (C20), respectively. Condensation of these building blocks gives rise to the precursors of sterols (C30) and carotenoids (C40). The MEP/DOXP pathway is absent in higher animals and fungi, but in green plants the MEP/DOXP and mevalonate pathways co-exist in separate cellular compartments. The MEP/DOXP pathway, operating in the plastids, is responsible for the formation of essential oil monoterpenes and linalyl acetate, some sesquiterpenes, diterpenes, and carotenoids and phytol. The mevalonate pathway, operating in the cytosol, gives rise to triterpenes, sterols, and most sesquiterpenes.

[C5 isoprenoid biosynthesis, non-mevalonate pathway (module M00096, partly present)]
(1) D-Glyceraldehyde 3-phosphate + Pyruvate <=> 1-Deoxy-D-xylulose 5-phosphate. Pyruvate + D-Glyceraldehyde 3-phosphate <=> 1-Deoxy-D-xylulose 5-phosphate + CO2 (R05636, EC 2.2.1.7). Catalysed by 1-deoxy-D-xylulose-5-phosphate synthase: dxs (KO561_10870).
(2) 1-Deoxy-D-xylulose 5-phosphate => 2-C-Methyl-D-erythritol 4-phosphate. 2-C-Methyl-D-erythritol 4-phosphate + NADP+ <=> 1-Deoxy-D-xylulose 5-phosphate + NADPH + H+ (R05688, EC 1.1.1.267). Catalysed by 1-deoxy-D-xylulose-5-phosphate reductoisomerase: dxr (KO561_09040).
(3) 2-C-Methyl-D-erythritol 4-phosphate => 4-(Cytidine 5'-diphospho)-2-C-methyl-D-erythritol. 2-C-Methyl-D-erythritol 4-phosphate + CTP <=> 4-(Cytidine 5'-diphospho)-2-C-methyl-D-erythritol + Diphosphate (R05633, EC 2.7.7.60). Catalysed by 2-C-methyl-D-erythritol 4-phosphate cytidylyltransferase: ispD (KO561_00315).
(4) 4-(Cytidine 5'-diphospho)-2-C-methyl-D-erythritol => 2-Phospho-4-(cytidine 5'-diphospho)-2-C-methyl-D-erythritol. 4-(Cytidine 5'-diphospho)-2-C-methyl-D-erythritol + ATP <=> 2-Phospho-4-(cytidine 5'-diphospho)-2-C-methyl-D-erythritol + ADP (R05634, EC 2.7.1.148). Catalysed by 4-diphosphocytidyl-2-C-methyl-D-erythritol kinase: ispE (KO561_20160).
(5) 2-Phospho-4-(cytidine 5'-diphospho)-2-C-methyl-D-erythritol => 2-C-Methyl-D-erythritol 2,4-cyclodiphosphate. 2-Phospho-4-(cytidine 5'-diphospho)-2-C-methyl-D-erythritol <=> 2-C-Methyl-D-erythritol 2,4-cyclodiphosphate + CMP (R05637, EC 4.6.1.12). Catalysed by 2-C-methyl-D-erythritol 2,4-cyclodiphosphate synthase: ispF (KO561_00320).
(6) 2-C-Methyl-D-erythritol 2,4-cyclodiphosphate => 1-Hydroxy-2-methyl-2-butenyl 4-diphosphate. 2-C-Methyl-D-erythritol 2,4-cyclodiphosphate + 2 Reduced ferredoxin <=> 1-Hydroxy-2-methyl-2-butenyl 4-diphosphate + H2O + 2 Oxidized ferredoxin (R08689, EC 1.17.7.1). Catalysed by (E)-4-hydroxy-3-methylbut-2-enyl-diphosphate synthase: ispG (KO561_11270). Alternatively: 1-Hydroxy-2-methyl-2-butenyl 4-diphosphate + H2O + Oxidized flavodoxin <=> 2-C-Methyl-D-erythritol 2,4-cyclodiphosphate + Reduced flavodoxin (R10859, EC 1.17.7.3). Catalysed by (E)-4-hydroxy-3-methylbut-2-enyl-diphosphate synthase: ispG.
(7) 1-Hydroxy-2-methyl-2-butenyl 4-diphosphate => Isopentenyl diphosphate. 1-Hydroxy-2-methyl-2-butenyl 4-diphosphate + 2 Reduced ferredoxin + 2 H+ <=> Isopentenyl diphosphate + 2 Oxidized ferredoxin + H2O (R05884, EC 1.17.7.4). Catalysed by 4-hydroxy-3-methylbut-2-en-1-yl diphosphate reductase: KO561_11295.
(8) Isopentenyl diphosphate <=> Dimethylallyl diphosphate. Reaction R01123. No gene is listed for this step.

[C10-C20 isoprenoid biosynthesis, bacteria (module M00364, partly present)]
(1) Dimethylallyl diphosphate + Isopentenyl diphosphate => Geranyl diphosphate. Dimethylallyl diphosphate + Isopentenyl diphosphate <=> Diphosphate + Geranyl diphosphate (R01658, EC 2.5.1.1). Catalysed by geranylgeranyl diphosphate synthase, type II: KO561_10880.
(2) Geranyl diphosphate + Isopentenyl diphosphate => trans,trans-Farnesyl diphosphate. Geranyl diphosphate + Isopentenyl diphosphate <=> Diphosphate + trans,trans-Farnesyl diphosphate (R02003, EC 2.5.1.10). Catalysed by geranylgeranyl diphosphate synthase, type II: KO561_10880.
(3) trans,trans-Farnesyl diphosphate + Isopentenyl diphosphate => Geranylgeranyl diphosphate. trans,trans-Farnesyl diphosphate + Isopentenyl diphosphate <=> Diphosphate + Geranylgeranyl diphosphate (R02061, EC 2.5.1.29). Catalysed by geranylgeranyl diphosphate synthase, type II: KO561_10880.

[Further reactions]
- 1-Hydroxy-2-methyl-2-butenyl 4-diphosphate => Dimethylallyl diphosphate. Dimethylallyl diphosphate + 2 Oxidized ferredoxin + H2O <=> 1-Hydroxy-2-methyl-2-butenyl 4-diphosphate + 2 Reduced ferredoxin + 2 H+ (R08210, EC 1.17.7.4). Catalysed by 4-hydroxy-3-methylbut-2-en-1-yl diphosphate reductase: KO561_11295.
- trans,trans-Farnesyl diphosphate => di-trans,poly-cis-Undecaprenyl diphosphate. trans,trans-Farnesyl diphosphate + 8 Isopentenyl diphosphate <=> di-trans,poly-cis-Undecaprenyl diphosphate + 8 Diphosphate (R06447, EC 2.5.1.31). Catalysed by undecaprenyl diphosphate synthase: KO561_09030.
- trans,trans-Farnesyl diphosphate => all-trans-Heptaprenyl diphosphate. trans,trans-Farnesyl diphosphate + 4 Isopentenyl diphosphate <=> all-trans-Heptaprenyl diphosphate + 4 Diphosphate (R09247, EC 2.5.1.30). Catalysed by heptaprenyl diphosphate synthase component 1: KO561_10360; heptaprenyl diphosphate synthase component 2: hepT (KO561_10350).

[Compounds on the reference map, across all species]
Pyruvate; Acetyl-CoA; D-Glyceraldehyde 3-phosphate; Isopentenyl diphosphate; Dimethylallyl diphosphate; Acetoacetyl-CoA; Geranyl diphosphate; Geranylgeranyl diphosphate; (S)-3-Hydroxy-3-methylglutaryl-CoA; (R)-Mevalonate; trans,trans-Farnesyl diphosphate; (R)-5-Phosphomevalonate; (2E,6E)-Farnesol; (R)-5-Diphosphomevalonate; all-trans-Hexaprenyl diphosphate; cis-1,4-Polyisoprene; 2-trans,6-trans-Farnesal; all-trans-Nonaprenyl diphosphate; all-trans-Octaprenyl diphosphate; all-trans-Heptaprenyl diphosphate; Protein C-terminal S-farnesyl-L-cysteine; di-trans,poly-cis-Undecaprenyl diphosphate; Protein C-terminal S-farnesyl-L-cysteine methyl ester; Phytyl diphosphate; ditrans,polycis-Polyprenyl diphosphate; Polyprenol; 2-C-Methyl-D-erythritol 4-phosphate; 4-(Cytidine 5'-diphospho)-2-C-methyl-D-erythritol; 2-Phospho-4-(cytidine 5'-diphospho)-2-C-methyl-D-erythritol; 1-Deoxy-D-xylulose 5-phosphate; 2-C-Methyl-D-erythritol 2,4-cyclodiphosphate; 1-Hydroxy-2-methyl-2-butenyl 4-diphosphate; Isoprene; 2-cis,6-trans-Farnesyl diphosphate; all-trans-Decaprenyl diphosphate; trans,octacis-Decaprenyl diphosphate; Farnesylcysteine; 2-cis,6-cis-Farnesyl diphosphate; tritrans,heptacis-Undecaprenyl diphosphate; trans,polycis-Polyprenyl diphosphate; S-Farnesyl protein; trans,trans-Farnesyl phosphate; Isopentenyl phosphate; (R)-Mevalonate 3-phosphate; (R)-Mevalonate 3,5-bisphosphate; trans-Anhydromevalonate 5-phosphate

[Related pathways]
- Glycolysis / Gluconeogenesis; Ubiquinone and other terpenoid-quinone biosynthesis; Cysteine and methionine metabolism
